Exchange and demand reactions in Klebsiella pneumoniae CHS153
Subsystem of AGORA2 Klebsiella pneumoniae CHS153, a genome-scale metabolic model of Klebsiella pneumoniae CHS153, version 2.01. It holds 1 reaction.

Boundary reactions, extracellular, both ways: mucolactone.